Organism: Clostridium botulinum A str. Hall. Proteins placed by automatic annotation (unreviewed entries).

Member: dTDP-4-dehydrorhamnose 3,5-epimerase (EC 5.1.3.13). Genes: CBO2715 (A5I5E9)
  dTDP-4-dehydro-6-deoxy-alpha-D-glucose = dTDP-4-dehydro-beta-L-rhamnose [RHEA:16969]

Pathway: dTDP-L-rhamnose biosynthesis (carbohydrate biosynthesis) in Clostridium botulinum A str. Hall.
